Methylglyoxal degradation in Ciconia maguari

Class: Secondary metabolite metabolism. Proteins placed by automatic annotation (unreviewed entries).

Sub-pathway: (R)-lactate from methylglyoxal
Step 1 of 2: lactoylglutathione lyase (EC 4.4.1.5). Genes: Glo1 (CICMAG_R01942, A0A7L0AZP1)
  (R)-S-lactoylglutathione = methylglyoxal + glutathione [RHEA:19069]
